Organism: Calamus simplicifolius
Source: MapMan bin assignment (PLAZA 5.0)

Genes assigned to this bin (1):
- CALSI_Maker00009151

MapMan bin: RNA processing > RNA 5'-end capping > mRNA cap methyltransferase
Identifier: 16.1.2
Parent bin: RNA processing > RNA 5'-end capping
